# Protein homeostasis > proteolysis > protease inhibitor activities > Serpin protease inhibitor

Organism: Dioscorea dumetorum
Source: MapMan bin assignment (PLAZA 5.0)

Genes assigned to this bin (4):
- DDU766G0009
- DDU407G0695
- DDU653G0028
- DDU565G0088

Identifier: 19.4.6.1
Parent bin: Protein homeostasis > proteolysis > protease inhibitor activities
